EMBL GEMs Bradyrhizobium erythrophlei GAS138: Glycolysis / Gluconeogenesis
Organism: Bradyrhizobium erythrophlei GAS138
20 reactions and 25 genes.
The model file names no subsystems; reactions are grouped by the subsystem or pathway that their identifiers have in BiGG, VMH, KEGG or MetaCyc, so a group may be only a fragment of its pathway.

- Ethanol + Nicotinamide adenine dinucleotide phosphate <=> Acetaldehyde + H+ + Nicotinamide adenine dinucleotide phosphate - reduced in the cytosol. Alcohol dehydrogenase (ethanol, NADP) (EC 1.1.1.1, 1.1.1.184, 1.1.1.2), encoded by WP_079606115.1.
- D-Glycerate 2-phosphate <=> H2O + Phosphoenolpyruvate in the cytosol. Enolase (EC 4.2.1.11), encoded by WP_079603357.1.
- ADP + H+ + Phosphoenolpyruvate => ATP + Pyruvate in the cytosol. Pyruvate kinase (EC 2.7.1.40), encoded by WP_079600061.1 or WP_079602326.1.
- L-Lactate + Nicotinamide adenine dinucleotide <=> H+ + Nicotinamide adenine dinucleotide - reduced + Pyruvate in the cytosol. L-lactate dehydrogenase (EC 1.1.1.27), encoded by WP_079604696.1.
- Nicotinamide adenine dinucleotide + Dihydrolipolprotein => H+ + Nicotinamide adenine dinucleotide - reduced + Lipoylprotein in the cytosol. Glycine-cleavage complex (EC 1.8.1.4), encoded by WP_079600661.1.
- ATP + D-Glucose => ADP + D-Glucose 6-phosphate + H+ in the cytosol. Hexokinase (D-glucose:ATP) (EC 2.7.1.2), encoded by WP_079606820.1 or WP_079607778.1.
- GTP + Oxaloacetate => CO2 + GDP + Phosphoenolpyruvate in the cytosol. PEPCK re (EC 4.1.1.32), encoded by WP_079607805.1.
- D-Glycerate 2-phosphate <=> 3-Phospho-D-glycerate in the cytosol. Phosphoglycerate mutase (EC 5.4.2.12), encoded by WP_079601018.1 or WP_079601193.1 or WP_079606542.1.
- 3-Phospho-D-glycerate + ATP <=> 3-Phospho-D-glyceroyl phosphate + ADP in the cytosol. Phosphoglycerate kinase (EC 2.7.2.3), encoded by WP_079605559.1.
- Glyceraldehyde 3-phosphate + Nicotinamide adenine dinucleotide + Phosphate <=> 3-Phospho-D-glyceroyl phosphate + H+ + Nicotinamide adenine dinucleotide - reduced in the cytosol. Glyceraldehyde-3-phosphate dehydrogenase (EC 1.2.1.59), encoded by WP_079605558.1.
- D-Fructose 1,6-bisphosphate <=> Dihydroxyacetone phosphate + Glyceraldehyde 3-phosphate in the cytosol. Fructose-bisphosphate aldolase (EC 4.1.2.13), encoded by WP_079605560.1.
- Dihydroxyacetone phosphate <=> Glyceraldehyde 3-phosphate in the cytosol. Triose-phosphate isomerase (EC 5.3.1.1), encoded by WP_079603364.1 or WP_079605559.1.
- D-Fructose 1,6-bisphosphate + H2O => D-Fructose 6-phosphate + Phosphate in the cytosol. Fructose-bisphosphatase (EC 3.1.3.11), encoded by WP_079602612.1 or WP_079605324.1.
- D-Fructose 6-phosphate + Diphosphate => D-Fructose 1,6-bisphosphate + H+ + Phosphate in the cytosol. Phosphofructokinase (ppi-dependent (EC 2.7.1.90), encoded by WP_079602869.1.
- Glycogen => Branching glycogen in the cytosol. 1,4-alpha-glucan branching enzyme (glycogen -> bglycogen) (EC 2.4.1.18), encoded by WP_079600387.1.
- Branching glycogen + Phosphate => D-Glucose 1-phosphate in the cytosol. Glycogen phosphorylase (EC 2.4.1.1), encoded by WP_079604885.1 or WP_079605977.1.
- ATP + D-Glucose 1-phosphate + H+ => ADPglucose + Diphosphate in the cytosol. Glucose-1-phosphate adenylyltransferase (EC 2.7.7.27), encoded by WP_079605574.1.
- ADPglucose => ADP + Glycogen + H+ in the cytosol. Glycogen synthase (ADPGlc) (EC 2.4.1.21), encoded by WP_079601325.1.
- Glycogen + Phosphate => D-Glucose 1-phosphate in the cytosol. Glycogen phosphorylase, encoded by WP_079604885.1 or WP_079605977.1.
- Branching glycogen => Glycogen in the cytosol. Glycogen debranching enzyme (bglycogen -> glycogen) (EC 2.4.1.18), encoded by WP_079600386.1.

Genes: WP_079606115.1, WP_079603357.1, WP_079605560.1, WP_079602612.1, WP_079605324.1, WP_079605558.1, WP_079600661.1, WP_079600387.1, WP_079604885.1, WP_079605977.1, WP_079601325.1, WP_079600386.1, WP_079605574.1, WP_079606820.1, WP_079607778.1, WP_079604696.1, WP_079607805.1, WP_079602869.1, WP_079605559.1, WP_079601018.1, WP_079601193.1, WP_079606542.1, WP_079600061.1, WP_079602326.1, WP_079603364.1